A KEGG organism pathway
Organism: Meleagris gallopavo (turkey) (Eukaryotes > Animals > Birds > Galliformes)
Projected from a reference pathway through KEGG orthologs, so not all of it need apply to this organism.

Reactions:
Ammonia => Carbamoyl phosphate. 2 ATP + Ammonia + CO2 + H2O <=> 2 ADP + Orthophosphate + Carbamoyl phosphate (R00149, EC 6.3.4.16). Catalysed by carbamoyl-phosphate synthase (ammonia): CPS1 (100539661).
Ammonia => L-Glutamine. ATP + L-Glutamate + Ammonia <=> ADP + Orthophosphate + L-Glutamine (R00253, EC 6.3.1.2). Catalysed by glutamine synthetase: 100539008, GLUL (100545435).
L-Glutamate <=> Ammonia. L-Glutamate + NAD+ + H2O <=> 2-Oxoglutarate + Ammonia + NADH + H+ (R00243, EC 1.4.1.3). Catalysed by glutamate dehydrogenase (NAD(P)+): GLUD1 (100545431).
L-Glutamate <=> Ammonia. L-Glutamate + NADP+ + H2O <=> 2-Oxoglutarate + Ammonia + NADPH + H+ (R00248, EC 1.4.1.3). Catalysed by glutamate dehydrogenase (NAD(P)+): GLUD1.
CO2 => HCO3-. HCO3- + H+ <=> CO2 + H2O (R10092, EC 4.2.1.1). Catalysed by carbonic anhydrase: 100538829, CA12 (100539103), CA14 (100539423), 100539447, 100539600, CA8 (100539963), CA9 (100540154), CA5A (100541620), CA7 (100544301), CA6 (100544734), 100545232; carbonic anhydrase 2: 100539753, 104910394; carbonic anhydrase 4: CA4 (104913923).

This pathway is Nitrogen metabolism - Meleagris gallopavo (turkey).
KEGG pathway mgp00910
Class: Metabolism > Energy metabolism
